# Other types of O-glycan biosynthesis - Umezawaea sp. Da 62-37
KEGG pathway ume00514
Organism: Umezawaea sp. Da 62-37 (Prokaryotes > Bacteria > Actinomycetota > Umezawaea)
Genes are placed on KEGG's reference pathway by orthology. The organism may not use every step.
Class: Metabolism > Glycan biosynthesis and metabolism

O-linked glycosylation is the attachment of monosaccharides to the hydroxyl groups of amino acids, mostly serine and threonine, and is found in eukaryotes, archaea and bacteria. O-glycans exhibit diverse types of modifications where the innermost monosaccharide is N-acetylgalactosamine (map00512), mannose in mammals (map00515), and others (this map) including N-acetylglucosamine, fucose, glucose, galactose, mannose in yeast and arabinose in plants.

Reactions
  Dolichyl phosphate D-mannose + [Protein]-L-serine <=> Dolichyl phosphate + G13027 (R07620, EC 2.4.1.109). Catalysed by dolichyl-phosphate-mannose-protein mannosyltransferase: RM788_29070.
